CTP biosynthesis via salvage pathway in Salmonella enterica subsp. arizonae

Class: Pyrimidine metabolism. Proteins placed by automatic annotation (unreviewed entries).

Sub-pathway: CTP from cytidine
Step 1 of 3: uridine/cytidine kinase (EC 2.7.1.48). Genes: udk (NCTC7307_02081, A0A2X4T923)
  uridine + ATP = UMP + ADP + H(+) [RHEA:16825]
  cytidine + ATP = CMP + ADP + H(+) [RHEA:24674]
